Organism: Medicago truncatula
Source: MapMan bin assignment (PLAZA 5.0)

Genes assigned to this bin (2):
- Medtr0002s0760
- Medtr4g051380

MapMan bin: RNA biosynthesis > organelle machinery > RNA polymerase activities > plastid-encoded RNA polymerase (PEP) complex > core components > core component RpoA
Identifier: 15.6.1.2.1.1
Parent bin: RNA biosynthesis > organelle machinery > RNA polymerase activities > plastid-encoded RNA polymerase (PEP) complex > core components
